# Steroid biosynthesis - Mycosarcoma maydis
KEGG pathway uma00100
Organism: Mycosarcoma maydis (Eukaryotes > Fungi > Basidiomycetes > Ustilaginomycetes)
The steps and any description are KEGG's general ones. This genome's genes are matched to them by orthology.
Only part of this genome's gene assignments is listed here.
Class: Metabolism > Lipid metabolism

[Ergocalciferol biosynthesis, FPP => ergosterol/ergocalciferol (module M00102, partly present)]
1) trans,trans-Farnesyl diphosphate => Presqualene diphosphate. 2 trans,trans-Farnesyl diphosphate <=> Diphosphate + Presqualene diphosphate (R00702, EC 2.5.1.21). Catalysed by farnesyl-diphosphate farnesyltransferase: UMAG_04374.
2) Presqualene diphosphate => Squalene. Presqualene diphosphate + NADPH + H+ <=> Diphosphate + Squalene + NADP+ (R02872, EC 2.5.1.21). Catalysed by farnesyl-diphosphate farnesyltransferase: UMAG_04374.
3) Squalene => (S)-2,3-Epoxysqualene. Squalene + Oxygen + [Reduced NADPH---hemoprotein reductase] <=> (S)-2,3-Epoxysqualene + [Oxidized NADPH---hemoprotein reductase] + H2O (R02874, EC 1.14.14.17). Catalysed by squalene monooxygenase: UMAG_02398.
4) (S)-2,3-Epoxysqualene <=> Lanosterol (R03199, EC 5.4.99.7). Catalysed by lanosterol synthase: UMAG_10079.
5) Lanosterol => 4,4-Dimethyl-5alpha-cholesta-8,14,24-trien-3beta-ol. Lanosterol + 3 [Reduced NADPH---hemoprotein reductase] + 3 Oxygen <=> 4,4-Dimethyl-5alpha-cholesta-8,14,24-trien-3beta-ol + Formate + 3 [Oxidized NADPH---hemoprotein reductase] + 4 H2O (R05640, EC 1.14.14.154). Catalysed by sterol 14alpha-demethylase: UMAG_03662.
6) 4,4-Dimethyl-5alpha-cholesta-8,14,24-trien-3beta-ol => 14-Demethyllanosterol. 14-Demethyllanosterol + NADP+ <=> 4,4-Dimethyl-5alpha-cholesta-8,14,24-trien-3beta-ol + NADPH + H+ (R05639, EC 1.3.1.70). Catalysed by Delta14-sterol reductase: UMAG_11962.
7) 14-Demethyllanosterol => 4alpha-Methylzymosterol-4-carboxylate. 14-Demethyllanosterol + 6 Ferrocytochrome b5 + 3 Oxygen + 6 H+ <=> 4alpha-Methylzymosterol-4-carboxylate + 6 Ferricytochrome b5 + 4 H2O (R07509, EC 1.14.18.9). Catalysed by methylsterol monooxygenase: UMAG_05880.
8) 4alpha-Methylzymosterol-4-carboxylate => 3-Keto-4-methylzymosterol. 4alpha-Methylzymosterol-4-carboxylate + NADP+ <=> 3-Keto-4-methylzymosterol + NADPH + H+ + CO2 (R07494, EC 1.1.1.170). Catalysed by sterol-4alpha-carboxylate 3-dehydrogenase (decarboxylating): UMAG_04127.
9) 3-Keto-4-methylzymosterol => 4alpha-Methylzymosterol. 3-Keto-4-methylzymosterol + NADPH + H+ <=> 4alpha-Methylzymosterol + NADP+ (R07495, EC 1.1.1.270). Catalysed by 3-keto steroid reductase: UMAG_02895.
10) 4alpha-Methylzymosterol => 4alpha-Carboxy-5alpha-cholesta-8,24-dien-3beta-ol. 4alpha-Methylzymosterol + 6 Ferrocytochrome b5 + 3 Oxygen + 6 H+ <=> 4alpha-Carboxy-5alpha-cholesta-8,24-dien-3beta-ol + 6 Ferricytochrome b5 + 4 H2O (R12403, EC 1.14.18.9). Catalysed by methylsterol monooxygenase: UMAG_05880.
11) 4alpha-Carboxy-5alpha-cholesta-8,24-dien-3beta-ol => Zymosterone. 4alpha-Carboxy-5alpha-cholesta-8,24-dien-3beta-ol + NADP+ <=> Zymosterone + NADPH + H+ + CO2 (R12404, EC 1.1.1.170). Catalysed by sterol-4alpha-carboxylate 3-dehydrogenase (decarboxylating): UMAG_04127.
12) Zymosterone => Zymosterol. Zymosterone + NADPH + H+ <=> Zymosterol + NADP+ (R12405, EC 1.1.1.270). Catalysed by 3-keto steroid reductase: UMAG_02895.
13) Zymosterol => Fecosterol. S-Adenosyl-L-methionine + Zymosterol <=> S-Adenosyl-L-homocysteine + Fecosterol (R04427, EC 2.1.1.41). Catalysed by sterol 24-C-methyltransferase: UMAG_03182.
14) Fecosterol => Episterol. Reaction R07497.
15) Episterol => 5-Dehydroepisterol. Episterol + 2 Ferrocytochrome b5 + Oxygen + 2 H+ <=> 5-Dehydroepisterol + 2 Ferricytochrome b5 + 2 H2O (R07491, EC 1.14.19.20). Catalysed by Delta7-sterol 5-desaturase: UMAG_03593.
16) 5-Dehydroepisterol => Ergosta-5,7,22,24(28)-tetraen-3beta-ol. 5-Dehydroepisterol + NADPH + H+ + Oxygen <=> Ergosta-5,7,22,24(28)-tetraen-3beta-ol + NADP+ + 2 H2O (R07506, EC 1.14.19.41). Catalysed by sterol 22-desaturase: UMAG_00350.
17) Ergosta-5,7,22,24(28)-tetraen-3beta-ol => Ergosterol. Ergosterol + NADP+ <=> Ergosta-5,7,22,24(28)-tetraen-3beta-ol + NADPH + H+ (R05641, EC 1.3.1.71). Catalysed by Delta24(24(1))-sterol reductase: UMAG_01498.
18) Ergosterol => Vitamin D2. Ergosterol + hn <=> Vitamin D2 (R03677). Non-enzymatic.

[Further reactions]
* Cycloartenol => 24-Methylidenecycloartanol. Cycloartenol + S-Adenosyl-L-methionine <=> 24-Methylidenecycloartanol + S-Adenosyl-L-homocysteine (R07481, EC 2.1.1.41). Catalysed by sterol 24-C-methyltransferase: UMAG_03182.
* Obtusifoliol => 4alpha-Methyl-5alpha-ergosta-8,14,24(28)-trien-3beta-ol. Obtusifoliol + 3 [Reduced NADPH---hemoprotein reductase] + 3 Oxygen <=> 4alpha-Methyl-5alpha-ergosta-8,14,24(28)-trien-3beta-ol + Formate + 3 [Oxidized NADPH---hemoprotein reductase] + 4 H2O (R05731, EC 1.14.14.154). Catalysed by sterol 14alpha-demethylase: UMAG_03662.
* 4alpha-Methyl-5alpha-ergosta-8,14,24(28)-trien-3beta-ol => 4alpha-Methylfecosterol. 4alpha-Methyl-5alpha-ergosta-8,14,24(28)-trien-3beta-ol + NADPH + H+ <=> 4alpha-Methylfecosterol + NADP+ (R07483, EC 1.3.1.70). Catalysed by Delta14-sterol reductase: UMAG_11962.
* Delta7-Avenasterol => 5-Dehydroavenasterol. Delta7-Avenasterol + 2 Ferrocytochrome b5 + Oxygen + 2 H+ <=> 5-Dehydroavenasterol + 2 Ferricytochrome b5 + 2 H2O (R07486, EC 1.14.19.20). Catalysed by Delta7-sterol 5-desaturase: UMAG_03593.
* Lathosterol => 7-Dehydrocholesterol. Lathosterol + 2 Ferrocytochrome b5 + Oxygen + 2 H+ <=> 7-Dehydrocholesterol + 2 Ferricytochrome b5 + 2 H2O (R07215, EC 1.14.19.20). Catalysed by Delta7-sterol 5-desaturase: UMAG_03593.
* Episterol => 5,7,24(28)-Ergostatrienol. Episterol + 2 Ferrocytochrome b5 + Oxygen + 2 H+ <=> 5,7,24(28)-Ergostatrienol + 2 Ferricytochrome b5 + 2 H2O (R07505). Catalysed by Delta7-sterol 5-desaturase: UMAG_03593.
* Lanosterol => 4,4-Dimethyl-5alpha-cholesta-8,14,24-trien-3beta-ol. Lanosterol + 6 Reduced ferredoxin + 6 H+ + 3 Oxygen <=> 4,4-Dimethyl-5alpha-cholesta-8,14,24-trien-3beta-ol + Formate + 6 Oxidized ferredoxin + 4 H2O (R12323, EC 1.14.15.36). Catalysed by sterol 14alpha-demethylase: UMAG_03662.
* Cholesterol <=> Cholesterol ester. Acyl-CoA + Cholesterol <=> CoA + Cholesterol ester (R01461, EC 2.3.1.26). Catalysed by sterol O-acyltransferase: UMAG_05355.
* Cholesterol ester => Cholesterol. Cholesterol ester + H2O <=> Cholesterol + Fatty acid (R01462, EC 3.1.1.13). Catalysed by lysosomal acid lipase/cholesteryl ester hydrolase: UMAG_06174.
